Adenosylcobalamin biosynthesis in Herpetosiphon geysericola

Class: Cofactor biosynthesis. Proteins placed by automatic annotation (unreviewed entries).

Sub-pathway: cob(II)yrinate a,c-diamide from sirohydrochlorin (anaerobic route)
Step 10 of 10: cobyrinate a,c-diamide synthase (glutamine-hydrolyzing) (EC 6.3.5.11). Genes: cbiA (SE18_01895, A0A0P6Z2K0)
  cob(II)yrinate + 2 L-glutamine + 2 ATP + 2 H2O = cob(II)yrinate a,c diamide + 2 L-glutamate + 2 ADP + 2 phosphate + 2 H(+) [RHEA:26289]

Sub-pathway: adenosylcobalamin from cob(II)yrinate a,c-diamide
Step 2 of 7: corrinoid adenosyltransferase (EC 2.5.1.17). Genes: SE18_18270 (A0A0P6YQZ8)
  2 cob(II)yrinate a,c diamide + reduced [electron-transfer flavoprotein] + 2 ATP = 2 adenosylcob(III)yrinate a,c-diamide + 2 triphosphate + oxidized [electron-transfer flavoprotein] + 3 H(+) [RHEA:11528]
  2 cob(II)alamin + reduced [electron-transfer flavoprotein] + 2 ATP = 2 adenosylcob(III)alamin + 2 triphosphate + oxidized [electron-transfer flavoprotein] + 3 H(+) [RHEA:28671]
Step 5 of 7: adenosylcobinamide-phosphate guanylyltransferase (EC 2.7.7.62); adenosylcobinamide kinase (EC 2.7.1.156). Genes: SE18_06140 (A0A0N8GSZ1)
  adenosylcob(III)inamide phosphate + GTP + H(+) = adenosylcob(III)inamide-GDP + diphosphate [RHEA:22712]
  adenosylcob(III)inamide + ATP = adenosylcob(III)inamide phosphate + ADP + H(+) [RHEA:15769]
  adenosylcob(III)inamide + GTP = adenosylcob(III)inamide phosphate + GDP + H(+) [RHEA:15765]
Step 7 of 7: adenosylcobinamide-GDP ribazoletransferase (EC 2.7.8.26). Genes: cobS (SE18_02590, A0A0P6YD36)
  alpha-ribazole 5'-phosphate + adenosylcob(III)inamide-GDP = adenosylcob(III)alamin 5'-phosphate + GMP + H(+) [RHEA:23560]
  alpha-ribazole + adenosylcob(III)inamide-GDP = adenosylcob(III)alamin + GMP + H(+) [RHEA:16049]

Not placed at a step:
Other members. Genes: cobQ (SE18_06130, A0A0P6Y020), cobD (SE18_06160, A0A0P6YL88)
